A KEGG organism pathway
Organism: Primulina tabacum (Eukaryotes > Plants > Eudicots > African violet family)
The steps and any description are KEGG's general ones. This genome's genes are matched to them by orthology.
Only part of this genome's gene assignments is listed here.

## Reactions
- (GlcA)2 (GlcNAc)2 (S)2 => (GlcA)2 (GlcNAc)1 (S)2. G13038 + H2O <=> G13039 + N-Acetyl-D-glucosamine (R07816, EC 3.2.1.50). Catalysed by alpha-N-acetylglucosaminidase: 142521142, 142543597.
- (Gal)2 (GlcNAc)2 (S)2 => (Gal)1 (GlcNAc)2 (S)2. G01977 + H2O <=> G13073 + D-Galactose (R07807, EC 3.2.1.23). Catalysed by beta-galactosidase: 142528757.

Name of this pathway: Glycosaminoglycan degradation - Primulina tabacum
KEGG pathway ptab00531
Class: Metabolism > Glycan biosynthesis and metabolism
